Eucgr.D00877 targets
Eucalyptus grandis, PlantRegMap

Method: promoter scan with the factor's binding motif, no further support

Genes with the motif in their promoter (487):
Eucgr.F00339, Eucgr.D00428, Eucgr.K03172, Eucgr.A02675, Eucgr.C03768, Eucgr.I01877, Eucgr.E02826, Eucgr.C01302, Eucgr.F01879, Eucgr.K03223, Eucgr.K01007, Eucgr.D01307, Eucgr.I01414, Eucgr.C01413, Eucgr.D01477, Eucgr.A00085, Eucgr.B01763, Eucgr.H02772, Eucgr.H01211, Eucgr.B01949, Eucgr.F01218, Eucgr.C03613, Eucgr.E00891, Eucgr.J00581, Eucgr.C00861,
Eucgr.F00020, Eucgr.F00294, Eucgr.H01495, Eucgr.K02649, Eucgr.F03710, Eucgr.I01622, Eucgr.H00562, Eucgr.C02389, Eucgr.F02129, Eucgr.H01512, Eucgr.L00531, Eucgr.B00433, Eucgr.I01845, Eucgr.C03587, Eucgr.H02545, Eucgr.B03234, Eucgr.I01438, Eucgr.C01004, Eucgr.B03503, Eucgr.J00642, Eucgr.J00077, Eucgr.K02224, Eucgr.D02645, Eucgr.K01649, Eucgr.E03810,
Eucgr.I02655, Eucgr.E02835, Eucgr.B03406, Eucgr.G00932, Eucgr.J02933, Eucgr.A01970, Eucgr.I00373, Eucgr.C03265, Eucgr.H01470, Eucgr.J00880, Eucgr.C01388, Eucgr.I02256, Eucgr.F00819, Eucgr.C03326, Eucgr.I01132, Eucgr.I01700, Eucgr.B00827, Eucgr.K01723, Eucgr.C01410, Eucgr.H00455, Eucgr.G02224, Eucgr.I01785, Eucgr.B01895, Eucgr.I01378, Eucgr.L01578,
Eucgr.E01216, Eucgr.K03413, Eucgr.J01547, Eucgr.K01784, Eucgr.I02794, Eucgr.G01217, Eucgr.C01196, Eucgr.C02212, Eucgr.A01033, Eucgr.H04562, Eucgr.E01932, Eucgr.B03949, Eucgr.A02584, Eucgr.K01237, Eucgr.A02777, Eucgr.J01683, Eucgr.D01721, Eucgr.K00574, Eucgr.B03596, Eucgr.B01109, Eucgr.J00074, Eucgr.H03355, Eucgr.H02908, Eucgr.F00213, Eucgr.H04717,
Eucgr.I00295, Eucgr.B03009, Eucgr.J00267, Eucgr.L02084, Eucgr.A02993, Eucgr.F03167, Eucgr.H03031, Eucgr.K01756, Eucgr.C04174, Eucgr.B01114, Eucgr.H02126, Eucgr.A01026, Eucgr.H00137, Eucgr.E02391, Eucgr.F02983, Eucgr.B02230, Eucgr.E03823, Eucgr.C01530, Eucgr.I00610, Eucgr.F00194, Eucgr.A02972, Eucgr.E02329, Eucgr.C03397, Eucgr.D01053, Eucgr.E01938,
Eucgr.K02737, Eucgr.G02718, Eucgr.G00935, Eucgr.C03366, Eucgr.E00465, Eucgr.I00441, Eucgr.D01763, Eucgr.G01757, Eucgr.D01849, Eucgr.C03163, Eucgr.F03177, Eucgr.B00058, Eucgr.E02785, Eucgr.B01254, Eucgr.J02585, Eucgr.J00079, Eucgr.C02909, Eucgr.F01140, Eucgr.J00639, Eucgr.G00709, Eucgr.B01915, Eucgr.H00610, Eucgr.G02433, Eucgr.E02828, Eucgr.H04827,
Eucgr.H02231, Eucgr.J03160, Eucgr.B02632, Eucgr.H04031, Eucgr.B00613, Eucgr.E04219, Eucgr.K02819, Eucgr.C00696, Eucgr.B03341, Eucgr.B01255, Eucgr.G03377, Eucgr.H02500, Eucgr.B00539, Eucgr.E03668, Eucgr.C03734, Eucgr.E02832, Eucgr.C00804, Eucgr.K01048, Eucgr.B02914, Eucgr.F03207, Eucgr.C01405, Eucgr.E00671, Eucgr.H01278, Eucgr.H00609, Eucgr.B03365,
Eucgr.B03958, Eucgr.J00062, Eucgr.I01580, Eucgr.L02592, Eucgr.L03142, Eucgr.B03201, Eucgr.A00592, Eucgr.G03386, Eucgr.L00599, Eucgr.I01612, Eucgr.B02943, Eucgr.L01726, Eucgr.L01686, Eucgr.J00959, Eucgr.A02583, Eucgr.E01478, Eucgr.F03845, Eucgr.K01734, Eucgr.F03504, Eucgr.L00436, Eucgr.C03720, Eucgr.I01131, Eucgr.H02805, Eucgr.B03397, Eucgr.B02127,
Eucgr.I01928, Eucgr.L01442, Eucgr.E03368, Eucgr.H02403, Eucgr.C02719, Eucgr.E01868, Eucgr.A01677, Eucgr.C04334, Eucgr.K02757, Eucgr.I01977, Eucgr.J01767, Eucgr.G02176, Eucgr.F02728, Eucgr.B01581, Eucgr.F03066, Eucgr.L00511, Eucgr.I01142, Eucgr.C01113, Eucgr.C01454, Eucgr.G01751, Eucgr.A01633, Eucgr.I00282, Eucgr.D01672, Eucgr.G02177, Eucgr.H03089,
Eucgr.F04345, Eucgr.B01582, Eucgr.A00796, Eucgr.C04312, Eucgr.E03679, Eucgr.F00421, Eucgr.E02474, Eucgr.E04224, Eucgr.I00520, Eucgr.G02205, Eucgr.K03231, Eucgr.J02805, Eucgr.H00145, Eucgr.H02576, Eucgr.L03316, Eucgr.F03787, Eucgr.E00598, Eucgr.G02893, Eucgr.B02201, Eucgr.L00055, Eucgr.A02615, Eucgr.A02463, Eucgr.B01021, Eucgr.H00248, Eucgr.B02917,
Eucgr.F04389, Eucgr.L01055, Eucgr.H00070, Eucgr.C01074, Eucgr.B03893, Eucgr.K03421, Eucgr.C02908, Eucgr.B02278, Eucgr.I01214, Eucgr.B02692, Eucgr.J00794, Eucgr.J01152, Eucgr.E03090, Eucgr.J00511, Eucgr.B01022, Eucgr.J01205, Eucgr.C02777, Eucgr.C00642, Eucgr.F04411, Eucgr.F04058, Eucgr.G00066, Eucgr.C04141, Eucgr.I01082, Eucgr.J02610, Eucgr.C00423,
Eucgr.C04071, Eucgr.B02711, Eucgr.B02916, Eucgr.I00588, Eucgr.D02126, Eucgr.F03091, Eucgr.C03771, Eucgr.J00670, Eucgr.H01166, Eucgr.E00877, Eucgr.E00265, Eucgr.B03131, Eucgr.A00269, Eucgr.B03505, Eucgr.K02136, Eucgr.H02644, Eucgr.B03755, Eucgr.G02372, Eucgr.A00950, Eucgr.I02787, Eucgr.I01783, Eucgr.A00280, Eucgr.F03271, Eucgr.I02790, Eucgr.E01304,
Eucgr.H00193, Eucgr.B02665, Eucgr.L02012, Eucgr.E01160, Eucgr.E03638, Eucgr.A00999, Eucgr.G02793, Eucgr.H00087, Eucgr.J00775, Eucgr.J00867, Eucgr.H02910, Eucgr.F02539, Eucgr.H00331, Eucgr.B02801, Eucgr.B01516, Eucgr.F00338, Eucgr.J02583, Eucgr.D02229, Eucgr.E02712, Eucgr.I01278, Eucgr.A00651, Eucgr.B00934, Eucgr.K00330, Eucgr.A00809, Eucgr.J02698,
Eucgr.J02219, Eucgr.I01725, Eucgr.K03331, Eucgr.J01417, Eucgr.H01667, Eucgr.G03364, Eucgr.K01227, Eucgr.I00478, Eucgr.H00247, Eucgr.G00152, Eucgr.F03776, Eucgr.J02528, Eucgr.F03750, Eucgr.L01306, Eucgr.J03031, Eucgr.G00305, Eucgr.B01190, Eucgr.C04080, Eucgr.F02469, Eucgr.H03541, Eucgr.A02650, Eucgr.F00453, Eucgr.D00342, Eucgr.E01798, Eucgr.J01269,
Eucgr.D01790, Eucgr.E03393, Eucgr.E00141, Eucgr.H03578, Eucgr.D02588, Eucgr.H02412, Eucgr.E00608, Eucgr.D02052, Eucgr.E00464, Eucgr.G01194, Eucgr.F03291, Eucgr.D01386, Eucgr.C01243, Eucgr.B02867, Eucgr.E01799, Eucgr.B03334, Eucgr.C00497, Eucgr.H04425, Eucgr.F03509, Eucgr.B01726, Eucgr.D00046, Eucgr.H00616, Eucgr.E03623, Eucgr.E03256, Eucgr.F01410,
Eucgr.B03948, Eucgr.I01705, Eucgr.B01946, Eucgr.A00914, Eucgr.E03295, Eucgr.K03198, Eucgr.F00826, Eucgr.E01227, Eucgr.C01752, Eucgr.C03232, Eucgr.K02946, Eucgr.B03903, Eucgr.A00728, Eucgr.H03914, Eucgr.B01859, Eucgr.L00502, Eucgr.F04112, Eucgr.J01389, Eucgr.B03502, Eucgr.E02433, Eucgr.B01515, Eucgr.I02647, Eucgr.H04497, Eucgr.L00295, Eucgr.H04977,
Eucgr.H00750, Eucgr.D00487, Eucgr.H02047, Eucgr.G00770, Eucgr.K01314, Eucgr.C02655, Eucgr.B00459, Eucgr.D00278, Eucgr.D01985, Eucgr.C02200, Eucgr.A02092, Eucgr.G01636, Eucgr.D00468, Eucgr.H05070, Eucgr.H02296, Eucgr.F02466, Eucgr.C02573, Eucgr.F02725, Eucgr.B03205, Eucgr.L01811, Eucgr.F02931, Eucgr.H03293, Eucgr.C03113, Eucgr.E01141, Eucgr.G00522,
Eucgr.C03330, Eucgr.H02650, Eucgr.J01725, Eucgr.G02307, Eucgr.B01314, Eucgr.A00743, Eucgr.C03922, Eucgr.G00989, Eucgr.L01305, Eucgr.L03521, Eucgr.C04049, Eucgr.L00530, Eucgr.G02554, Eucgr.G01910, Eucgr.G01765, Eucgr.E03682, Eucgr.H01678, Eucgr.F02279, Eucgr.I02158, Eucgr.G00727, Eucgr.G00728, Eucgr.E00484, Eucgr.H03770, Eucgr.F01654, Eucgr.C00237,
Eucgr.B01458, Eucgr.H04111, Eucgr.C00640, Eucgr.B02617, Eucgr.C03822, Eucgr.H00787, Eucgr.H00848, Eucgr.F04388, Eucgr.C02412, Eucgr.B01001, Eucgr.B03631, Eucgr.H02685, Eucgr.L01671, Eucgr.D00533, Eucgr.I00060, Eucgr.C03403, Eucgr.I02026, Eucgr.D01972, Eucgr.H01515, Eucgr.I01864, Eucgr.J00690, Eucgr.E01034, Eucgr.L01600, Eucgr.C03643, Eucgr.G02479,
Eucgr.K01997, Eucgr.E03078, Eucgr.H02572, Eucgr.H02198, Eucgr.B02690, Eucgr.B00436, Eucgr.J00662, Eucgr.E02294, Eucgr.H03260, Eucgr.I00291, Eucgr.L00062, Eucgr.F03304
